Pathway: Tryptophan metabolism - Aerococcus christensenii
KEGG pathway acg00380
Organism: Aerococcus christensenii (Prokaryotes > Bacteria > Bacilli > Aerococcus)
Projected from a reference pathway through KEGG orthologs, so not all of it need apply to this organism.
Class: Metabolism > Amino acid metabolism

Reactions:
* (Indol-3-yl)acetamide => Indole-3-acetate. (Indol-3-yl)acetamide + H2O <=> Indole-3-acetate + Ammonia (R03096, EC 3.5.1.4). Catalysed by amidase: AWM71_02425, AWM71_02430.
* 2-Oxoadipate => Glutaryl-CoA. 2-Oxoadipate + CoA + NAD+ <=> Glutaryl-CoA + CO2 + NADH + H+ (R01933, EC 1.2.1.-). Catalysed by dihydrolipoyl dehydrogenase: AWM71_01755, AWM71_06345.
* Acetoacetyl-CoA => Acetyl-CoA. 2 Acetyl-CoA <=> CoA + Acetoacetyl-CoA (R00238, EC 2.3.1.9). Catalysed by acetyl-CoA C-acetyltransferase: AWM71_00185.
